Betaine biosynthesis via choline pathway in Scleropages formosus

Class: Amine and polyamine biosynthesis. Proteins placed by automatic annotation (unreviewed entries).

Sub-pathway: betaine aldehyde from choline (cytochrome c reductase route)
Step 1 of 1: choline dehydrogenase (EC 1.1.99.1). Genes: chdh (A0A8C9S9U3)
  choline + A = betaine aldehyde + AH2 [RHEA:17433]
